One subsystem of panAsp_v1 (panAsp-GEM), a genome-scale metabolic model of Aspergillus oryzae: 17 reactions and 4 genes.

1. Phospholipase C, EC 3.1.4.3
   phosphatidylcholines → diglycerides + choline phosphate  (cytoplasm)
   Genes: AO090005001097 or AO090103000073

2. Diacylglycerol O-acyltransferase, EC 2.3.1.20
   0.471 palmitoyl-[acp] + 0.0242 hexadecenoyl-[acp] + 0.1535 stearoyl-[acp] + 0.5328 oleoyl-[acp] + 2.3362 octadecatrienoyl-[acp] + 0.1499 octadecatrienoyl-[acp] + diglycerides → triglycerides + acyl-carrier protein  (cytoplasm)
   Genes: AO090011000863

3. Triacylglycerol lipase, EC 3.1.1.3
   H2O + triglycerides + acyl-carrier protein → diglycerides + acyl-[acp]  (cytoplasm)

4. Triacylglycerol lipase, EC 3.1.1.3
   diglycerides + H2O → 0.471 palmitoyl-[acp] + 0.0242 hexadecenoyl-[acp] + 0.1535 stearoyl-[acp] + 0.5328 oleoyl-[acp] + 2.3362 octadecatrienoyl-[acp] + 0.1499 octadecatrienoyl-[acp] + 1-monoglycerides  (cytoplasm)

5. Diacylglycerol O-acyltransferase, EC 2.3.1.20
   diglycerides + long-chain acyl-CoAs → CoA + triglycerides  (cytoplasm)
   Genes: AO090011000863

6. Triacylglycerol lipase, EC 3.1.1.3
   H2O + triglycerides → 0.471 palmitoyl-[acp] + 0.0242 hexadecenoyl-[acp] + 0.1535 stearoyl-[acp] + 0.5328 oleoyl-[acp] + 2.3362 octadecatrienoyl-[acp] + 0.1499 octadecatrienoyl-[acp] + diglycerides  (cytoplasm)

7. Triacylglycerol lipase, EC 3.1.1.3
   diglycerides + H2O + acyl-carrier protein → 1-monoglycerides + acyl-[acp]  (cytoplasm)

8. UDPgalactose 1,2-diacylglycerol 3-beta-D-galactosyltransferase, EC 2.4.1.46
   diglycerides + UDP-D-galactose ⇌ 1,2-diacyl-3-beta-D-galactosyl-sn-glycerol + UDP  (cytoplasm)

9. Galactolipid galactosyltransferase, EC 2.4.1.184
   1,2-diacyl-3-beta-D-galactosyl-sn-glycerol + UDP-D-galactose ⇌ digalactosyl diglyceride + UDP  (cytoplasm)

10. Phospholipid diacylglycerol acyltransferase, EC 2.3.1.158
   diglycerides + phosphatidylcholines → lysophosphatidylcholine + triglycerides  (cytoplasm)
   Genes: AO090003000514

11. Phospholipid diacylglycerol acyltransferase, EC 2.3.1.158
   diglycerides + phosphatidylethanolamines → L-lysophosphatidylethanolamine + triglycerides  (cytoplasm)
   Genes: AO090003000514

12. Phospholipid diacylglycerol acyltransferase, EC 2.3.1.158
   diglycerides + phosphatidylamine → lysophosphatidylamine + triglycerides  (cytoplasm)
   Genes: AO090003000514

13. Phospholipid diacylglycerol acyltransferase, EC 2.3.1.158
   diglycerides + phosphatidylserine → lysophosphatidylserine + triglycerides  (cytoplasm)
   Genes: AO090003000514

14. Phospholipid diacylglycerol acyltransferase, EC 2.3.1.158
   diglycerides + phosphatidyl-N-dimethylethanolamine → lysophosphatidyl-N-dimethylethanolamine + triglycerides  (cytoplasm)
   Genes: AO090003000514

15. Phospholipid diacylglycerol acyltransferase, EC 2.3.1.158
   diglycerides + phosphatidyl-N-methylethanolamines → lysophosphatidyl-N-methylethanolamine + triglycerides  (cytoplasm)
   Genes: AO090003000514

16. Phospholipid diacylglycerol acyltransferase, EC 2.3.1.158
   diglycerides + phosphatidylglycerol → lysophosphatidylglycerol + triglycerides  (cytoplasm)
   Genes: AO090003000514

17. Phospholipase C, EC 3.1.4.3
   phosphatidylethanolamines → diglycerides + ethanolamine phosphate  (cytoplasm)
   Genes: AO090005001097 or AO090103000073

Subsystem: Glycerolipid Metabolism